# Integrated stress response (ISR) signaling pathway - Ezakiella coagulans
KEGG pathway ecou04156
Organism: Ezakiella coagulans (Prokaryotes > Bacteria > other Bacillota > Ezakiella)
The steps and any description are KEGG's general ones. This genome's genes are matched to them by orthology.
Class: Cellular Processes > Cell growth and death

Genes:
M1R54_00870: tRNA-Met [K14230]
M1R54_08125: tRNA-Met [K14230]
M1R54_08185: tRNA-Ile [K14230]
dnaK (M1R54_01090): molecular chaperone DnaK [K04043]
groL (M1R54_05880): chaperonin GroEL [K04077; EC 5.6.1.7]
